Lactobacillus sp. N15.MGS-260 (Tjmoutinho/Lactobacillus): Starch and sucrose metabolism
Organism: Lactobacillus sp.
5 reactions and 3 genes.
The model file names no subsystems; reactions are grouped by the subsystem or pathway that their identifiers have in BiGG, VMH, KEGG or MetaCyc, so a group may be only a fragment of its pathway.

1. 3-phospho-D-glyceroyl-phosphate:alpha-D-glucose-1-phosphate 6-phosphotransferase, EC 2.7.1.106
   H+ + Glucose-1-phosphate + 1,3-Bisphospho-D-glycerate ⇌ 3-Phosphoglycerate + alpha-D-glucose-1,6-biphosphate  (cytosol)
   Genes: 1637506_._3_._peg_._899

2. Amylomaltase (maltotriose), EC 2.4.1.25, 2.4.1.8, 3.2.1.20
   Maltose + Amylotriose ⇌ D-Glucose + Maltotetraose  (cytosol)
   Genes: 1637506_._3_._peg_._1189

3. Amylomaltase (maltotetraose), EC 2.4.1.25, 2.4.1.8, 3.2.1.20
   Maltose + Maltotetraose ⇌ D-Glucose + Maltopentaose  (cytosol)
   Genes: 1637506_._3_._peg_._1189

4. Amylomaltase (maltopentaose), EC 2.4.1.25, 2.4.1.8, 3.2.1.20
   Maltose + Maltopentaose ⇌ D-Glucose + Maltohexaose  (cytosol)
   Genes: 1637506_._3_._peg_._1189

5. GTP:alpha-D-glucose-1-phosphate guanylyltransferase, EC 2.7.7.34
   GTP + Glucose-1-phosphate ⇌ PPi + GDP-glucose  (cytosol)
   Genes: 1637506_._3_._peg_._1090

Genes: 1637506_._3_._peg_._1189, 1637506_._3_._peg_._899, 1637506_._3_._peg_._1090